One subsystem of EMBL GEMs Parachlamydia acanthamoebae UV 7, a genome-scale metabolic model of Parachlamydia acanthamoebae UV 7: 3 reactions and 3 genes.
The model file names no subsystems; reactions are grouped by the subsystem or pathway that their identifiers have in BiGG, VMH, KEGG or MetaCyc, so a group may be only a fragment of its pathway.

- AMP + Inorganic triphosphate <-> ADP + Diphosphate in the cytosol. Adenylate kinase (Inorganic triphosphate) (EC 2.7.4.3), encoded by WP_013924726.1.
- ATP + Ammonium + UTP -> ADP + CTP + 2 H+ + Phosphate in the cytosol. CTP synthase  NH3 (EC 6.3.4.2), encoded by WP_006339768.1.
- H+ + H2O + 5-Methylcytosine <-> Ammonium + Thymine in the cytosol. 5-Methylcytosine aminohydrolase (EC 3.5.4.1), encoded by WP_006341620.1.

Genes: WP_013924726.1, WP_006339768.1, WP_006341620.1

Subsystem: Nucleotide Metabolism